Nitrogen metabolism in Candida tropicalis MYA-3404

Class: Energy metabolism. Proteins placed by automatic annotation (unreviewed entries).

Member: glutamate synthase (NADH) (EC 1.4.1.14). Genes: CTRG_04234 (C5MDD3)
  2 L-glutamate + NAD(+) = L-glutamine + 2-oxoglutarate + NADH + H(+) [RHEA:13753]
